L-alanine degradation via transaminase pathway in Caenorhabditis nigoni

Class: Amino-acid degradation. Proteins placed by automatic annotation (unreviewed entries).

Sub-pathway: pyruvate from L-alanine
Step 1 of 1: alanine transaminase (EC 2.6.1.2). Genes: Cni-C32F10.8 (B9Z55_001133, A0A2G5VEA0)
  L-alanine + 2-oxoglutarate = pyruvate + L-glutamate [RHEA:19453]
